Gut microbiome atlas model msp_1568: Fructose and mannose metabolism
Organism: unclassified Prevotella (metagenomic species pangenome msp_1568)
13 reactions.
The model file names no subsystems; reactions are grouped by the subsystem or pathway that their identifiers have in BiGG, VMH, KEGG or MetaCyc, so a group may be only a fragment of its pathway.

reaction | equation | compartment | EC | gene rule | PMID
rxn00629: D-Mannitol:NAD+ 2-oxidoreductase | NAD + D-Mannitol <-> NADH + H+ + D-Fructose | cytosol | 1.1.1.11, 1.1.1.67 | - | -
rxn00634: D-Glucitol:NAD+ 2-oxidoreductase | NAD + Sorbitol <-> NADH + H+ + D-Fructose | cytosol | 1.1.1.14, 1.1.1.15 | - | -
rxn06348: Protein-N(pai)-phosphohistidine:sugar N(pai)-phosphotransferase | H+ + D-Fructose + Protein N-pros-phosphohistidine -> D-fructose-1-phosphate + Protein histidine | cytosol | 2.7.1.69 | - | -
rxn01870: D-Fructose 1-phosphate D-glyceraldehyde-3-phosphate-lyase | D-fructose-1-phosphate -> Glycerone-phosphate + D-Glyceraldehyde | cytosol | 4.1.2.13 | - | -
rxn01620: L-Fuculose-1-phosphate lactaldehyde-lyase | L-Fuculose1-phosphate <-> Glycerone-phosphate + L-Lactaldehyde | cytosol | 4.1.2.17 | - | -
rxn02161: ATP:L-rhamnulose 1-phosphotransferase | ATP + L-Rhamnulose <-> ADP + L-Rhamnulose 1-phosphate | cytosol | 2.7.1.5 | - | -
rxn02262: ATP:6-deoxy-L-galactose 1-phosphotransferase | ATP + L-Fucose <-> ADP + L-Fucose 1-phosphate | cytosol | 2.7.1.52 | - | -
rxn02263: L-Fucose ketol-isomerase | L-Fucose <-> L-Fuculose | cytosol | 5.3.1.25 | - | -
rxn06201: Protein-N(pai)-phosphohistidine:sugar N(pai)-phosphotransferase | H+ + D-Mannose + Protein N-pros-phosphohistidine -> D-mannose-6-phosphate + Protein histidine | cytosol | 2.7.1.69 | - | -
rxn01329: D-Mannose 6-phosphate 1,6-phosphomutase | D-mannose-6-phosphate <-> D-Mannose1-phosphate | cytosol | 5.4.2.8 | - | -
rxn00641: GTP:alpha-D-mannose-1-phosphate guanylyltransferase | GTP + D-Mannose1-phosphate <-> PPi + GDP-mannose | cytosol | 2.7.7.13 | - | -
rxn00642: GDPmannose 4,6-hydro-lyase | GDP-mannose -> H2O + GDP-4-dehydro-D-rhamnose | cytosol | 4.2.1.47 | - | -
rxn03962: GDP-L-fucose:NADP+ 4-oxidoreductase (3,5-epimerizing) | NADPH + H+ + GDP-4-dehydro-D-rhamnose -> NADP + GDP-L-fucose | cytosol | 1.1.1.271 | - | -